EMBL GEMs Rhodospira trueperi ATCC 700224: Tyrosine, Tryptophan, and Phenylalanine Metabolism
Organism: Rhodospira trueperi ATCC 700224
23 reactions and 27 genes.
The model file names no subsystems; reactions are grouped by the subsystem or pathway that their identifiers have in BiGG, VMH, KEGG or MetaCyc, so a group may be only a fragment of its pathway.

reaction | equation | compartment | EC | gene rule | PMID
3-deoxy-D-arabino-heptulosonate 7-phosphate synthetase | D-Erythrose 4-phosphate + H2O + Phosphoenolpyruvate → 2-Dehydro-3-deoxy-D-arabino-heptonate 7-phosphate + Phosphate | cytosol | 2.5.1.54 | WP_092784438.1 | -
3-dehydroquinate synthase | 2-Dehydro-3-deoxy-D-arabino-heptonate 7-phosphate → 3-Dehydroquinate + Phosphate | cytosol | 4.2.3.4 | WP_092782368.1 | -
3-dehydroquinate dehydratase, irreversible | 3-Dehydroquinate → 3-Dehydroshikimate + H2O | cytosol | 4.2.1.10 | WP_092784687.1 | -
Shikimate dehydrogenase | 3-Dehydroshikimate + H+ + Nicotinamide adenine dinucleotide phosphate - reduced ⇌ Nicotinamide adenine dinucleotide phosphate + Shikimate | cytosol | 1.1.1.282 | WP_092785866.1 | -
Shikimate kinase | ATP + Shikimate → ADP + H+ + Shikimate 5-phosphate | cytosol | 2.7.1.71 | WP_092782371.1 | -
3-phosphoshikimate 1-carboxyvinyltransferase | Phosphoenolpyruvate + Shikimate 5-phosphate ⇌ 5-O-(1-Carboxyvinyl)-3-phosphoshikimate + Phosphate | cytosol | 2.5.1.19 | WP_092786800.1 | -
Chorismate synthase | 5-O-(1-Carboxyvinyl)-3-phosphoshikimate → Chorismate + Phosphate | cytosol | 4.2.3.5 | WP_092785049.1 | -
Anthranilate synthase | Chorismate + L-Glutamine → Anthranilate + L-Glutamate + H+ + Pyruvate | cytosol | 4.1.3.27 | WP_092787402.1 or (WP_092783771.1 and WP_092785827.1) | -
Anthranilate phosphoribosyltransferase | Anthranilate + 5-Phospho-alpha-D-ribose 1-diphosphate → Diphosphate + N-(5-Phospho-D-ribosyl)anthranilate | cytosol | 2.4.2.18 | WP_092785825.1 | -
Phosphoribosylanthranilate isomerase (irreversible) | N-(5-Phospho-D-ribosyl)anthranilate → 1-(2-Carboxyphenylamino)-1-deoxy-D-ribulose 5-phosphate | cytosol | 5.3.1.24 | WP_092787143.1 | -
Indole-3-glycerol-phosphate synthase | 1-(2-Carboxyphenylamino)-1-deoxy-D-ribulose 5-phosphate + H+ → C'-(3-Indolyl)-glycerol 3-phosphate + CO2 + H2O | cytosol | 4.1.1.48 | WP_092785823.1 | -
Tryptophan synthase (indoleglycerol phosphate) | C'-(3-Indolyl)-glycerol 3-phosphate + L-Serine → Glyceraldehyde 3-phosphate + H2O + L-Tryptophan | cytosol | 4.2.1.20 | WP_092787534.1 and WP_092787535.1 | -
Tryptophan synthase (indoleglycerol phosphate) | C'-(3-Indolyl)-glycerol 3-phosphate → Glyceraldehyde 3-phosphate + Indole | cytosol | 4.2.1.20 | WP_092787535.1 | -
Tryptophan synthase (indole) | Indole + L-Serine → H2O + L-Tryptophan | cytosol | 4.2.1.20 | WP_092787534.1 | -
Phenylalanine transaminase | 2-Oxoglutarate + L-Phenylalanine ⇌ L-Glutamate + Phenylpyruvate | cytosol | 2.6.1.9 | WP_092780988.1 or WP_092781085.1 or WP_092782120.1 or WP_092783190.1 or WP_092784462.1 or WP_092784737.1 or WP_092786801.1 | -
Tyrosine transaminase | 2-Oxoglutarate + L-Tyrosine ⇌ 3-(4-Hydroxyphenyl)pyruvate + L-Glutamate | cytosol | 2.6.1.1, 2.6.1.5, 2.6.1.57 | WP_092780988.1 or WP_092781085.1 or WP_092784462.1 or WP_092784737.1 or WP_092786801.1 | -
Indolepyruvate ferredoxin oxidoreductase (hydroxyphenylpyvurate) | 3-(4-Hydroxyphenyl)pyruvate + Coenzyme A + Ferredoxin (oxidized form 4:2) ⇌ CO2 + H+ + 4 Hydroxyphenylacetyl CoA C29H42N7O18P3S + Ferredoxin (reduced form 4:2) | cytosol | - | WP_092782878.1 and WP_092782881.1 | -
Indolepyruvate ferredoxin oxidoreductase (phenylpyvurate) | Coenzyme A + Phenylpyruvate + Ferredoxin (oxidized form 4:2) ⇌ CO2 + H+ + Phenylacetyl-CoA + Ferredoxin (reduced form 4:2) | cytosol | - | WP_092782878.1 and WP_092782881.1 | -
Indolepyruvate ferredoxin oxidoreductase | Coenzyme A + Indolepyruvate + Ferredoxin (oxidized form 4:2) ⇌ CO2 + H+ + Ferredoxin (reduced form 4:2) + S-2-(indol-3-yl)acetyl-CoA | cytosol | - | WP_092782878.1 and WP_092782881.1 | -
Chorismate mutase | Chorismate → Prephenate | cytosol | 5.4.99.5 | WP_092786803.1 | -
Prephenate dehydrogenase | Nicotinamide adenine dinucleotide + Prephenate → 3-(4-Hydroxyphenyl)pyruvate + CO2 + Nicotinamide adenine dinucleotide - reduced | cytosol | 1.3.1.12 | WP_092786800.1 | -
Prephenate dehydratase | H+ + Prephenate → CO2 + H2O + Phenylpyruvate | cytosol | 4.2.1.91 | WP_092786803.1 or WP_092787212.1 | -
Indole 3 pyruvate decarboxylase | H+ + Indolepyruvate ⇌ CO2 + Indole 3 acetaldehyde | cytosol | 4.1.1.74 | WP_092782162.1 | -